Type III secretion system in Aurantimonas HBX-1

Genome GCF_021391535.1 (Alphaproteobacteria); 3 of 37 orthologous groups present.

- MltE, Lytic murein transglycosylase or regulatory protein (may contain LysM/invasin domain), includes type III secretion system proteins IagB/IpgF/YsaH (COG0741): LXB15_RS01345 (WP_233950509.1, 323 aa), LXB15_RS05220 (WP_233951421.1, 168 aa), LXB15_RS12480 (WP_233953155.1, 720 aa), LXB15_RS17060 (WP_233949583.1, 359 aa)
- SctN, Flagellar biosynthesis/Type III secretion system ATPase FliI/YscN/InvC/EscN, SctN family (COG1157): LXB15_RS04145 (WP_233951080.1, 443 aa)
- SctQ, Flagellar biosynthesis/Type III secretion system protein FliN/YscQ/SpaO/HrcQ, SctQ family (COG1886): LXB15_RS04170 (WP_233951090.1, 115 aa)
Not found in this genome: FlgN (COG3418), LcrH (COG6021), LcrQ (COG6030), SctA (COG6009), SctB (COG6010), SctD (COG6011), SctE (COG5613), SctF (COG6012), SctG (COG3126), SctI (COG6013), SctJ (COG4669), SctK (COG6014), SctL (COG1317), SctO (COG6015), SctP (COG6016), SctR (COG4790), SctS (COG4794), SctT (COG4791), SctU (COG4792), SctV (COG4789), SctW (COG6017), SycN (COG6023), TyeA (COG6024), YlqH (COG2257), YopE (COG6025), YopH (COG5599), YopM (COG4886), YopP (COG6026), YopR (COG6028), YopT (COG6029), YscB (COG6020), YscE (COG6019), YscG (COG6018), YscX (COG6022)
